Organism: Algoriphagus aquaeductus. Proteins placed by automatic annotation (unreviewed entries).

Member: glutathione gamma-glutamate hydrolase (EC 3.4.19.13); gamma-glutamyltransferase (EC 2.3.2.2). Genes: CLV31_107139 (A0A326RT05)
  glutathione + H2O = L-cysteinylglycine + L-glutamate [RHEA:28807]
  an S-substituted glutathione + H2O = an S-substituted L-cysteinylglycine + L-glutamate [RHEA:59468]
  an N-terminal (5-L-glutamyl)-[peptide] + an alpha-amino acid = 5-L-glutamyl amino acid + an N-terminal L-alpha-aminoacyl-[peptide] [RHEA:23904]
Member: glutathione gamma-glutamate hydrolase (EC 3.4.19.13); gamma-glutamyltransferase (EC 2.3.2.2). Genes: CLV31_101441 (A0A326S000)
  an S-substituted glutathione + H2O = an S-substituted L-cysteinylglycine + L-glutamate [RHEA:59468]
  glutathione + H2O = L-cysteinylglycine + L-glutamate [RHEA:28807]
  an N-terminal (5-L-glutamyl)-[peptide] + an alpha-amino acid = 5-L-glutamyl amino acid + an N-terminal L-alpha-aminoacyl-[peptide] [RHEA:23904]

Pathway: glutathione metabolism (sulfur metabolism) in Algoriphagus aquaeductus.
